Organism: Aegilops tauschii
Source: MapMan bin assignment (PLAZA 5.0)

Protein complex (14):
AET3Gv21136500, AET2Gv20196200, AET3Gv21136800, AET3Gv20560100, AET3Gv20956900, AET1Gv20010200, AET2Gv20638200, AET2Gv20657000, AET2Gv20369300, AET3Gv20672700, AET1Gv20845000, AET1Gv20730900, AET4Gv20506900, AET4Gv20469200

Protein (2):
AET1Gv21044900 AET4Gv20091800

Factor (40):
AET0Gv20017700, AET0Gv20018100, AET1Gv20296000, AET2Gv21001700, AET2Gv21001800, AET2Gv21001900, AET2Gv21002100, AET2Gv21002200, AET2Gv21002300, AET2Gv21002400, AET2Gv21002500, AET2Gv21002600, AET2Gv21002700, AET2Gv21002800, AET2Gv21002900, AET2Gv21003000, AET2Gv21003100, AET2Gv21003200, AET2Gv21003300, AET2Gv21003400, AET2Gv21003800, AET2Gv21004200, AET3Gv20259200, AET3Gv20682700, AET4Gv20028400,
AET4Gv20723600, AET5Gv20476800, AET5Gv20526400, AET6Gv20395300, AET6Gv20553600, AET6Gv20671900, AET6Gv20672200, AET6Gv20672400, AET6Gv20739700, AET6Gv20739900, AET6Gv20751100, AET7Gv20132500, AET7Gv20132700, AET7Gv20468500, AET7Gv20941700

MapMan bin: Multi-process regulation > SnRK1-kinase regulatory system
Identifier: 27.3
Parent bin: Multi-process regulation
Child terms with annotated genes: Multi-process regulation > SnRK1-kinase regulatory system > SnRK1 protein kinase complex (14); Multi-process regulation > SnRK1-kinase regulatory system > SnRK1-activating protein kinase (GRIK) (2); Multi-process regulation > SnRK1-kinase regulatory system > SnRK1-interacting factor (FLZ) (40)
